Organism: Streptococcus equi subsp. zooepidemicus H70. Proteins placed by automatic annotation (unreviewed entries).

Sub-pathway: N(1)-(5-phospho-D-ribosyl)glycinamide from 5-phospho-alpha-D-ribose 1-diphosphate
Step 1 of 2: amidophosphoribosyltransferase (EC 2.4.2.14). Genes: purF (SZO_00270, C0MC86)
  5-phospho-beta-D-ribosylamine + L-glutamate + diphosphate = 5-phospho-alpha-D-ribose 1-diphosphate + L-glutamine + H2O [RHEA:14905]
Step 2 of 2: phosphoribosylamine--glycine ligase (EC 6.3.4.13). Genes: purD (SZO_00320, C0MC77)
  5-phospho-beta-D-ribosylamine + glycine + ATP = N(1)-(5-phospho-beta-D-ribosyl)glycinamide + ADP + phosphate + H(+) [RHEA:17453]

Sub-pathway: N(2)-formyl-N(1)-(5-phospho-D-ribosyl)glycinamide from N(1)-(5-phospho-D-ribosyl)glycinamide (10-formyl THF route)
Step 1 of 1: phosphoribosylglycinamide formyltransferase 1 (EC 2.1.2.2). Genes: purN (SZO_00290, C0MC88)
  N(1)-(5-phospho-beta-D-ribosyl)glycinamide + (6R)-10-formyltetrahydrofolate = N(2)-formyl-N(1)-(5-phospho-beta-D-ribosyl)glycinamide + (6S)-5,6,7,8-tetrahydrofolate + H(+) [RHEA:15053]

Sub-pathway: 5-amino-1-(5-phospho-D-ribosyl)imidazole from N(2)-formyl-N(1)-(5-phospho-D-ribosyl)glycinamide
Step 2 of 2: phosphoribosylformylglycinamidine cyclo-ligase (EC 6.3.3.1). Genes: purM (SZO_00280, C0MC87)
  2-formamido-N(1)-(5-O-phospho-beta-D-ribosyl)acetamidine + ATP = 5-amino-1-(5-phospho-beta-D-ribosyl)imidazole + ADP + phosphate + H(+) [RHEA:23032]

Sub-pathway: 5-amino-1-(5-phospho-D-ribosyl)imidazole-4-carboxylate from 5-amino-1-(5-phospho-D-ribosyl)imidazole (N5-CAIR route)
Step 1 of 2: 5-(carboxyamino)imidazole ribonucleotide synthase (EC 6.3.4.18). Genes: purK (SZO_00340, C0MC79)
  5-amino-1-(5-phospho-beta-D-ribosyl)imidazole + hydrogencarbonate + ATP = 5-carboxyamino-1-(5-phospho-D-ribosyl)imidazole + ADP + phosphate + 2 H(+) [RHEA:19317]
Step 2 of 2: 5-(carboxyamino)imidazole ribonucleotide mutase (EC 5.4.99.18). Genes: purE (SZO_00330, C0MC78)
  5-carboxyamino-1-(5-phospho-D-ribosyl)imidazole + H(+) = 5-amino-1-(5-phospho-D-ribosyl)imidazole-4-carboxylate [RHEA:13193]

Sub-pathway: 5-amino-1-(5-phospho-D-ribosyl)imidazole-4-carboxamide from 5-amino-1-(5-phospho-D-ribosyl)imidazole-4-carboxylate
Step 2 of 2: adenylosuccinate lyase (EC 4.3.2.2). Genes: SZO_00380 (C0MC82)
  N(6)-(1,2-dicarboxyethyl)-AMP = fumarate + AMP [RHEA:16853]
  (2S)-2-[5-amino-1-(5-phospho-beta-D-ribosyl)imidazole-4-carboxamido]succinate = 5-amino-1-(5-phospho-beta-D-ribosyl)imidazole-4-carboxamide + fumarate [RHEA:23920]

Pathway: IMP biosynthesis via de novo pathway (purine metabolism) in Streptococcus equi subsp. zooepidemicus H70.
